Nucleotide metabolism > purines > catabolism > NSH1-NSH2 nucleoside hydrolase heterodimer
Secale cereale, MapMan bin assignment (PLAZA 5.0)

Identifier: 6.1.5.3
Parent bin: Nucleotide metabolism > purines > catabolism
Child terms with annotated genes: Nucleotide metabolism > purines > catabolism > NSH1-NSH2 nucleoside hydrolase heterodimer > component NSH1 (3); Nucleotide metabolism > purines > catabolism > NSH1-NSH2 nucleoside hydrolase heterodimer > component NSH2 (1)

Nucleotide metabolism > purines > catabolism > NSH1-NSH2 nucleoside hydrolase heterodimer > component NSH1 (3):
GWHGASIY000589, GWHGASIY000625, GWHGASIY039146

Nucleotide metabolism > purines > catabolism > NSH1-NSH2 nucleoside hydrolase heterodimer > component NSH2 (1):
- GWHGASIY000020
